Bradyrhizobium symbiodeficiens 65S1MB

Carbohydrate-active enzymes of this genome, by CAZy family (locus or protein name [GenBank protein]).
Taxonomy ID: 1404367
Lineage: cellular organisms; Bacteria; Pseudomonadati; Pseudomonadota; Alphaproteobacteria; Hyphomicrobiales; Nitrobacteraceae; Bradyrhizobium
Glycoside Hydrolases (GH) in 45 proteins; GlycosylTransferases (GT) in 62 proteins; Carbohydrate Esterases (CE) in 7 proteins; Carbohydrate-Binding Modules (CBM) in 8 proteins

GH1 (2): FJN17_19675 [QDF39598.1]; FJN17_18740 [QDF39437.1]
GH3 (2): FJN17_31715 [QDF41782.1]; FJN17_11855 (NagZ) [QDF38207.1]
GH5 (1): FJN17_25130 [QDF40589.1]
GH10 (1): FJN17_00145 [QDF36106.1]
GH13 (6): FJN17_00350 [QDF36143.1]; FJN17_21360 [QDF39902.1]; FJN17_21385 (TreY) [QDF39907.1]; FJN17_26720 [QDF40873.1]; FJN17_26715 [QDF40872.1]; FJN17_21365 (TreS) [QDF39903.1]
GH15 (1): FJN17_21350 [QDF39900.1]
GH16 (1): FJN17_31005 [QDF42561.1]
GH17 (1): FJN17_11395 [QDF38123.1]
GH23 (8): FJN17_02755 [QDF36565.1]; FJN17_01175 [QDF36275.1]; FJN17_15595 [QDF38861.1]; FJN17_11950 [QDF38222.1]; FJN17_13705 [QDF38536.1]; FJN17_13375 [QDF38476.2]; FJN17_20810 [QDF39799.2]; FJN17_07720 [QDF37465.1]
GH39 (1): FJN17_00775 [QDF36217.2]
GH50 (1): FJN17_19670 [QDF39597.1]
GH77 (1): FJN17_21355 (MalQ) [QDF39901.1]
GH102 (1): FJN17_27950 [QDF42524.2]
GH103 (7): FJN17_01470 [QDF36331.1]; FJN17_10130 [QDF37905.1]; FJN17_11715 [QDF38180.1]; FJN17_06940 [QDF37327.1]; FJN17_33010 [QDF42025.1]; FJN17_20975 [QDF39830.1]; FJN17_23320 [QDF42471.2]
GH130 (1): FJN17_13725 [QDF38539.1]
GH176 (1): FJN17_02985 [QDF36605.1]
GH186 (1): FJN17_01620 [QDF42215.1]
GHnc (2): FJN17_00750 [QDF36213.1]; FJN17_21765 [QDF39974.1]
GT1 (1): FJN17_19445 (fragment) [WWE88698.1]
GT2 (16): FJN17_00935 [QDF36240.1]; FJN17_01475 [QDF36332.1]; FJN17_00960 [QDF36244.1]; FJN17_01545 [QDF36345.1]; FJN17_01615 (MdoH) [QDF36359.1]; FJN17_22710 [QDF40152.1]; FJN17_16195 [QDF38964.1]; FJN17_10230 [QDF37923.1]; FJN17_14950 [QDF38754.1]; FJN17_32090 [QDF41851.1]; FJN17_17970 [QDF39297.1]; FJN17_31890 [QDF41816.1]; FJN17_17960 [QDF39295.1]; FJN17_31895 [QDF42570.2]; FJN17_10500 [QDF37970.1]; FJN17_15960 [QDF38921.1]
GT2+GH17 (1): FJN17_11405 [QDF38125.1]
GT4 (17): FJN17_00765 [QDF36216.1]; FJN17_01130 [QDF36270.1]; FJN17_05675 [QDF37104.1]; FJN17_00785 [QDF36219.1]; FJN17_02975 [QDF36603.1]; FJN17_01000 [QDF36252.1]; FJN17_00755 [QDF36214.1]; FJN17_00990 [QDF36250.1]; FJN17_00355 (fragment) [QDF36144.1]; FJN17_18040 [QDF39311.1]; FJN17_00770 [QDF42205.2]; FJN17_00790 [QDF42206.2]; FJN17_20720 [QDF39784.1]; FJN17_13730 [QDF38540.1]; FJN17_17505 [QDF39207.1]; FJN17_12935 [QDF38395.1]; FJN17_17630 [QDF39232.1]
GT5 (3): FJN17_03105 (GlgA) [QDF36628.1]; FJN17_19840 [QDF39622.1]; FJN17_08670 (GlgA) [QDF37638.1]
GT9 (1): FJN17_17625 (WaaF) [QDF39231.1]
GT19 (1): FJN17_12335 (LpxB) [QDF38291.1]
GT20 (1): FJN17_29465 [QDF41378.1]
GT26 (1): FJN17_31875 [QDF41813.1]
GT28 (1): FJN17_20520 (MurG) [QDF39746.1]
GT30 (1): FJN17_32160 [QDF41865.1]
GT32 (1): FJN17_28675 [QDF41234.1]
GT35 (1): FJN17_30495 [QDF41563.2]
GT39 (1): FJN17_01310 (fragment) [QDF36300.1]
GT41 (4): FJN17_10550 [QDF37980.2]; FJN17_10555 [QDF42314.2]; FJN17_16125 [QDF38951.1]; FJN17_10560 [QDF42315.2]
GT51 (5): FJN17_04715 [QDF36927.1]; FJN17_10485 (PbpC) [QDF37967.1]; FJN17_26505 (MtgA) [QDF40833.1]; FJN17_09805 [QDF37846.1]; FJN17_26675 [QDF40865.1]
GT119 (1): FJN17_20525 (FtsW) [QDF39747.1]
GT121 (1): FJN17_17610 [QDF39228.1]
GTnc (4): FJN17_01820 [QDF36395.1]; FJN17_17600 [QDF39226.1]; FJN17_17955 [QDF39294.1]; FJN17_04515 [QDF42244.2]
CE4 (6): FJN17_13895 [QDF38569.1]; FJN17_13900 [QDF38570.1]; FJN17_18665 (PuuE) [QDF39424.1]; FJN17_09115 [QDF37718.1]; FJN17_33345 [QDF42086.1]; FJN17_28325 [QDF41169.1]
CE11 (1): FJN17_20485 [QDF39739.1]
CBM13 (1): FJN17_12330 [QDF38290.1]
CBM48+GH13 (5): FJN17_08675 (TreZ) [QDF42297.2]; FJN17_21380 (TreZ) [QDF39906.1]; FJN17_21375 (GlgX) [QDF39905.1]; FJN17_08660 (GlgX) [QDF37636.1]; FJN17_21370 (GlgB) [QDF39904.1]
CBM50 (1): FJN17_29280 [QDF41343.1]
CBM50+CBM50 (1): FJN17_11795 [QDF38195.1]